AGORA2 Enterococcus faecium ERR2221332, a genome-scale metabolic model of Enterococcus faecium ERR2221332: subsystems with one or two reactions

- 2-Hydroxymuconate ⇌ 4-Oxalocrotonate in the cytosol. 4-oxalocrotonate tautomerase (EC 5.3.2.6), encoded by ERR2221332.contigs.RAST.CDS.1774.
- 2-Carboxy-2,5-dihydro-5-oxofuran-2-acetate + proton → 5-Oxo-4,5-dihydrofuran-2-acetate + Carbon dioxide in the cytosol. 4-carboxymuconolactone decarboxylase (EC 4.1.1.44), encoded by ERR2221332.contigs.RAST.CDS.598.
Subsystem: Benzoate degradation

- (S)-2-Acetolactate + proton → (R)-Acetoin + Carbon dioxide in the cytosol. acetolactate decarboxylase (EC 4.1.1.5), encoded by ERR2221332.contigs.RAST.CDS.1969.
- (R)-Acetoin + Coenzyme A + Nicotinamide adenine dinucleotide ⇌ Acetaldehyde + Acetyl-CoA + proton + Nicotinamide adenine dinucleotide - reduced in the cytosol. acetoin dehydrogenase complex (EC 2.3.1.190), no gene assigned.
Subsystem: Butanoate metabolism

- acyl carrier protein + Acetyl-CoA ⇌ Acetyl-ACP + Coenzyme A in the cytosol. Acetyl Coenzyme A Acp Transacylase (EC 2.3.1.38), encoded by ERR2221332.contigs.RAST.CDS.1756 and ERR2221332.contigs.RAST.CDS.1752.
- acyl carrier protein + Malonyl-CoA ⇌ Coenzyme A + Malonyl-[acyl-carrier protein] in the cytosol. Malonyl Coenzyme A-Acp Transacylase (EC 2.3.1.85), encoded by ERR2221332.contigs.RAST.CDS.2387 or ERR2221332.contigs.RAST.CDS.1754.
Subsystem: Fatty acid oxidation

- (2-Aminoethyl)phosphonate + Pyruvate → L-alanine + Phosphonoacetaldehyde in the cytosol. 2 aminoethylphosphonate pyruvate transaminase (EC 2.6.1.37), encoded by ERR2221332.contigs.RAST.CDS.636.
Subsystem: Phosphonate and phosphinate metabolism

- L-ascorbate-6-phosphate + Water → 3-keto-L-gulonate-6-phosphate + proton in the cytosol. L-ascorbate 6-phosphate lactonase (EC 3.1.1.-), encoded by ERR2221332.contigs.RAST.CDS.345.
Subsystem: Ascorbate and aldarate metabolism

- Holocarboxylase (biotin covalent bound to Lys residue of apoC) + ATP + Bicarbonate → ADP + Carboxybiotin-carboxyl-carrier protein + proton + hydrogenphosphate in the cytosol. biotin-carboxyl-carrier-protein:carbon-dioxide ligase (ADP-forming), encoded by ERR2221332.contigs.RAST.CDS.1947 and unknown gene and ERR2221332.contigs.RAST.CDS.1759 and ERR2221332.contigs.RAST.CDS.1757.
Subsystem: Biotin metabolism

- Coproporphyrinogen III + 2 proton + O2 → 2 Carbon dioxide + 2 Water + Protoporphyrinogen IX in the cytosol. Coproporphyrinogen Oxidase (O2 Required) (EC 1.3.3.3), encoded by ERR2221332.contigs.RAST.CDS.777.
Subsystem: Heme synthesis

- D-Erythrose 4-phosphate + Water + Nicotinamide adenine dinucleotide ⇌ 4-Phospho-D-erythronate + 2 proton + Nicotinamide adenine dinucleotide - reduced in the cytosol. Erythrose 4-phosphate dehydrogenase (EC 1.2.1.72), encoded by ERR2221332.contigs.RAST.CDS.519 or ERR2221332.contigs.RAST.CDS.2137.
- Glyceraldehyde 3-phosphate + L-glutamine + D-ribulose 5-phosphate(2-) → L-glutamate + 3 Water + proton + hydrogenphosphate + Pyridoxal 5-phosphate in the cytosol. Pyridoxine biosynthesis glutamine amidotransferase (EC 2.4.2.-), no gene assigned.
Subsystem: Vitamin B6 metabolism

- dTTP + D-Glucose 1-phosphate + proton → dTDP-glucose(2-) + Diphosphate in the cytosol. Glucose-1-Phosphate Thymidylyltransferase (EC 2.7.7.24), encoded by ERR2221332.contigs.RAST.CDS.2604.
- dTDP-glucose(2-) → dTDP-4-dehydro-6-deoxy-alpha-D-glucose(2-) + Water in the cytosol. DTDPglucose 4, 6-Dehydratase (EC 4.2.1.46), encoded by ERR2221332.contigs.RAST.CDS.2602 or ERR2221332.contigs.RAST.CDS.2590.
Subsystem: Nucleotide sugar metabolism

- ATP + L-glutamate + tRNA (Glu) → AMP + L-Glutamyl-tRNA(Glu) + Diphosphate in the cytosol. Glutamyl-tRNA synthetase (EC 6.1.1.17), encoded by ERR2221332.contigs.RAST.CDS.1884.
Subsystem: tRNA Charging

- Carbon dioxide + Water ⇌ proton + Bicarbonate in the cytosol. Carboxylic Acid Dissociation (EC 4.2.1.1), no gene assigned.
Subsystem: Miscellaneous

- Water + L-Histidinol phosphate → L-Histidinol + hydrogenphosphate in the cytosol. histidinol-phosphatase (EC 3.1.3.15), encoded by ERR2221332.contigs.RAST.CDS.273.
Subsystem: Histidine metabolism

- Water + Isochorismate → 2,3-Dihydro-2,3-dihydroxybenzoate + Pyruvate in the cytosol. isochorismatase (EC 3.3.2.1), encoded by ERR2221332.contigs.RAST.CDS.1175 or ERR2221332.contigs.RAST.CDS.71.
Subsystem: Biosynthesis of siderophore group nonribosomal peptides

- Malonate + proton → Acetate + Carbon dioxide in the cytosol. Malonate decarboxylase (EC 4.1.1.89), encoded by ERR2221332.contigs.RAST.CDS.2385 and ERR2221332.contigs.RAST.CDS.2386 and unknown genes and ERR2221332.contigs.RAST.CDS.2383 and ERR2221332.contigs.RAST.CDS.2384.
- Water + Peptide-L-methionine + Oxidized thioredoxin ⇌ Peptide-L-methionine (R)-S-oxide + Reduced thioredoxin in the cytosol. Peptide-methionine thioredoxin-disulfide S-oxidoreductase, encoded by ERR2221332.contigs.RAST.CDS.875.
Subsystem: Others

- Water + Phosphonoacetaldehyde → Acetaldehyde + hydrogenphosphate in the cytosol. phosphonoacetaldehyde hydrolase (EC 3.11.1.1), encoded by ERR2221332.contigs.RAST.CDS.635.
Subsystem: Aminophosphonate metabolism

- Water + Diphosphate → proton + 2 hydrogenphosphate in the cytosol. Inorganic Diphosphatase (EC 3.6.1.1), encoded by ERR2221332.contigs.RAST.CDS.1402.
Subsystem: Oxidative phosphorylation

- ATP + Lipoate ⇌ lipoyl-AMP(1-) + Diphosphate in the cytosol. RE1944 (EC 2.3.1.65), encoded by ERR2221332.contigs.RAST.CDS.2677.
Subsystem: Lipoate metabolism

- dTDP-4-dehydro-6-deoxy-L-mannose(2-) + proton + Nicotinamide adenine dinucleotide phosphate - reduced ⇌ dTDP-L-rhamnose + Nicotinamide adenine dinucleotide phosphate in the cytosol. dTDP-4-dehydrorhamnose reductase, reversible (EC 1.1.1.133), encoded by ERR2221332.contigs.RAST.CDS.2601.
Subsystem: Lipopolysaccharide biosynthesis

- proton + Nicotinamide adenine dinucleotide phosphate - reduced + Oxidized thioredoxin ⇌ Nicotinamide adenine dinucleotide phosphate + Reduced thioredoxin in the cytosol. Thioredoxin reductase (EC 1.8.1.9), encoded by ERR2221332.contigs.RAST.CDS.1342 or ERR2221332.contigs.RAST.CDS.2085.
Subsystem: Sulfur metabolism

- ATP + D-glycerate → 3-Phospho-D-glycerate + ADP + proton in the cytosol. ATP:(R)-Glycerate 3-Phosphotransferase Ec:2.7.1.31, encoded by ERR2221332.contigs.RAST.CDS.854 or ERR2221332.contigs.RAST.CDS.995.
Subsystem: Unassigned